One subsystem of phaeogem Laminaria digitata MALE, a genome-scale metabolic model of Laminaria digitata: 4 reactions and 79 genes.

- H+ + pyruvate + 2-oxobutanoate => (S)-2-aceto-2-hydroxybutanoate + CO2 in the cytosol. 2-aceto-2-hydroxy-butyrate synthase, encoded by (L_digitata_M_contig153036_1_1) or (L_digitata_M_contig106032_1_1) or (L_digitata_M_contig72876_1_1 and L_digitata_M_contig63888_2_1 and L_digitata_M_contig53913_1_1 and L_digitata_M_contig94266_2_1 and L_digitata_M_contig73153_1_1 and L_digitata_M_contig110569_1_1) or (L_digitata_M_contig128880_1_1) or (L_digitata_M_contig130902_1_1 and L_digitata_M_contig83079_1_1) or (L_digitata_M_contig84143_1_1) or (L_digitata_M_contig72876_1_1) or (L_digitata_M_contig63888_2_1) or (L_digitata_M_contig111174_1_1 and L_digitata_M_contig102054_1_1) or (L_digitata_M_contig87849_1_1) or (L_digitata_M_contig96395_1_1) or (L_digitata_M_contig83079_2_1) or (L_digitata_M_contig121945_1_1) or (L_digitata_M_contig146171_1_1) or (L_digitata_M_contig94653_2_1) or (L_digitata_M_contig82975_1_1) or (L_digitata_M_contig141666_2_1) or (L_digitata_M_contig95757_1_1) or (L_digitata_M_contig105865_1_1) or (L_digitata_M_contig20096_3_1) or (L_digitata_M_contig62612_1_1) or (L_digitata_M_contig52614_1_1) or (L_digitata_M_contig127940_1_1) or (L_digitata_M_contig83833_2_1) or (L_digitata_M_contig90897_1_1) or (L_digitata_M_contig140952_1_1) or (L_digitata_M_contig110977_1_1).
- L-isoleucine + 2-oxoglutarate <=> L-glutamate + (3S)-3-methyl-2-oxopentanoate in the cytosol. L-Isoleucine:2-oxoglutarate aminotransferase, encoded by (L_digitata_M_contig4683_8_1) or (L_digitata_M_contig46566_1_1) or (L_digitata_M_contig32144_1_1) or (L_digitata_M_contig36930_1_2) or (L_digitata_M_contig151505_1_1 and L_digitata_M_contig79275_1_1) or (L_digitata_M_contig32144_1_1 and L_digitata_M_contig26650_1_1 and L_digitata_M_contig46566_1_1) or (L_digitata_M_contig43883_1_1) or (L_digitata_M_contig26650_1_1 and L_digitata_M_contig46566_1_1) or (L_digitata_M_contig142538_1_1 and L_digitata_M_contig118356_2_1) or (L_digitata_M_contig142203_1_1) or (L_digitata_M_contig36930_1_2 and L_digitata_M_contig43883_1_1) or (L_digitata_M_contig150739_1_1) or (L_digitata_M_contig29830_1_1 and L_digitata_M_contig52855_1_1 and L_digitata_M_contig118356_2_1 and L_digitata_M_contig142538_1_1 and L_digitata_M_contig14592_6_1 and L_digitata_M_contig14592_8_1 and L_digitata_M_contig151505_1_1 and L_digitata_M_contig93414_1_1 and L_digitata_M_contig79275_1_1 and L_digitata_M_contig58701_3_1 and L_digitata_M_contig142203_1_1) or (L_digitata_M_contig42654_2_1 and L_digitata_M_contig73958_2_1) or (L_digitata_M_contig14592_6_1) or (L_digitata_M_contig142538_1_1) or (L_digitata_M_contig87425_1_1).
- (R)-2,3-dihydroxy-3-methylpentanoate => (3S)-3-methyl-2-oxopentanoate + H2O in the cytosol. 2,3-Dihydroxy-3-methylvalerate dehydratase, encoded by (L_digitata_M_contig91286_1_1 and L_digitata_M_contig52926_2_1 and L_digitata_M_contig152892_1_1 and L_digitata_M_contig103989_1_1 and L_digitata_M_contig65524_1_1) or (L_digitata_M_contig20882_1_1) or (L_digitata_M_contig91286_1_1 and L_digitata_M_contig52926_2_1 and L_digitata_M_contig152892_1_1 and L_digitata_M_contig103989_1_1 and L_digitata_M_contig106496_1_1 and L_digitata_M_contig87659_1_1 and L_digitata_M_contig30916_2_1 and L_digitata_M_contig88378_1_1 and L_digitata_M_contig65524_1_1 and L_digitata_M_contig26286_1_2 and L_digitata_M_contig15508_1_1 and L_digitata_M_contig152159_1_1 and L_digitata_M_contig134591_1_1 and L_digitata_M_contig108387_1_1) or (L_digitata_M_contig15508_1_1 and L_digitata_M_contig108387_1_1 and L_digitata_M_contig152159_1_1 and L_digitata_M_contig106496_1_1) or (L_digitata_M_contig52926_2_1) or (L_digitata_M_contig85013_1_1) or (L_digitata_M_contig104908_2_1).
- (R)-citramalate <=> citraconate + H2O in the cytosol. (R)-2-Methylmalate hydro-lyase, encoded by (L_digitata_M_contig20302_1_1) or (L_digitata_M_contig4925_2_1) or (L_digitata_M_contig4925_2_1 and L_digitata_M_contig27257_2_3) or (L_digitata_M_contig27257_2_3) or (L_digitata_M_contig27257_2_3 and L_digitata_M_contig114546_1_1 and L_digitata_M_contig65780_1_2 and L_digitata_M_contig4925_1_1 and L_digitata_M_contig139077_2_1 and L_digitata_M_contig128399_1_1 and L_digitata_M_contig4925_2_1 and L_digitata_M_contig65611_3_1).

Subsystem: L-isoleucine biosynthesis II